L-proline biosynthesis in Vicugna pacos

Class: Amino-acid biosynthesis. Proteins placed by automatic annotation (unreviewed entries).

Sub-pathway: L-glutamate 5-semialdehyde from L-glutamate
Step 2 of 2: glutamate-5-semialdehyde dehydrogenase (EC 1.2.1.41); glutamate 5-kinase (EC 2.7.2.11). Genes: ALDH18A1 (A0A6I9IR83)
  L-glutamate 5-semialdehyde + phosphate + NADP(+) = L-glutamyl 5-phosphate + NADPH + H(+) [RHEA:19541]
  L-glutamate + ATP = L-glutamyl 5-phosphate + ADP [RHEA:14877]

Sub-pathway: L-proline from L-glutamate 5-semialdehyde
Step 1 of 1: pyrroline-5-carboxylate reductase (EC 1.5.1.2). Genes: PYCR2 (A0A6I9HYE0), PYCR1 (A0A6J3AF24)
  L-proline + NADP(+) = (S)-1-pyrroline-5-carboxylate + NADPH + 2 H(+) [RHEA:14109]
  L-proline + NAD(+) = (S)-1-pyrroline-5-carboxylate + NADH + 2 H(+) [RHEA:14105]
